One subsystem of EMBL GEMs Sphingopyxis witflariensis DSM 14551, a genome-scale metabolic model of Sphingopyxis witflariensis DSM 14551: 31 reactions and 17 genes.
The model file names no subsystems; reactions are grouped by the subsystem or pathway that their identifiers have in BiGG, VMH, KEGG or MetaCyc, so a group may be only a fragment of its pathway.

1. Chloride transport out via proton antiport (2:1) (periplasm)
   H+ [cytosol] + 2 Chloride [periplasm] -> 2 Chloride [cytosol] + H+ [periplasm]

2. Cobalt (Co+2) transport out via proton antiport (periplasm)
   Co2+ [cytosol] + H+ [periplasm] -> H+ [cytosol] + Co2+ [periplasm]
   Genes: WP_088471474.1

3. Cuprous Oxidase (Cu+1), EC 1.16.3
   4 Cu+ + 4 H+ + O2 -> 4 Cu2+ + 2 H2O  (periplasm)
   Genes: WP_088470940.1

4. Copper transport in via permease (no H+)
   Cu2+ [periplasm] -> Cu2+ [cytosol]

5. Copper (Cu+2) ABC transporter (periplasm), EC 3.6.3.4
   ATP [cytosol] + Cu2+ [cytosol] + H2O [cytosol] -> ADP [cytosol] + H+ [cytosol] + Phosphate [cytosol] + Cu2+ [periplasm]
   Genes: WP_088474391.1

6. Iron (II) transport via ABC system (periplasm)
   ATP [cytosol] + H2O [cytosol] + Fe2+ [periplasm] -> ADP [cytosol] + Fe2+ [cytosol] + H+ [cytosol] + Phosphate [cytosol]
   Genes: WP_088472216.1 or WP_088472497.1

7. Fe-enterobactin transport via ABC system (periplasm), EC 3.6.3.34
   ATP [cytosol] + H2O [cytosol] + Fe-enterobactin [periplasm] -> ADP [cytosol] + Fe-enterobactin [cytosol] + H+ [cytosol] + Phosphate [cytosol]

8. Fe-enterobactin reduction (Fe(III)-unloading)
   FADH2 + 2 Fe-enterobactin -> 2 Enterochelin + FAD + 2 Fe2+ + 2 H+  (cytosol)

9. Fe-enterobactin reduction (Fe(III)-unloading)
   2 Fe-enterobactin + Reduced FMN -> 2 Enterochelin + 2 Fe2+ + FMN + 2 H+  (cytosol)

10. Enterochelin transport (secretion periplasm)
   Enterochelin [periplasm] + H+ [periplasm] -> H+ [cytosol] + Enterochelin [extracellular space]
   Genes: WP_088471992.1

11. Ferroxidase, EC 1.16.3.1
   4 Fe2+ + 4 H+ + O2 -> 4 Fe3+ + 2 H2O  (periplasm)
   Genes: WP_088470940.1

12. Manganese (Mn+2) transport out via proton antiport (periplasm)
   Mn2+ [cytosol] + H+ [periplasm] -> H+ [cytosol] + Mn2+ [periplasm]
   Genes: WP_088471474.1

13. Molybdate transport via ABC system (periplasm), EC 3.6.3.29
   ATP [cytosol] + H2O [cytosol] + Molybdate [periplasm] -> ADP [cytosol] + H+ [cytosol] + Molybdate [cytosol] + Phosphate [cytosol]
   Genes: WP_088472838.1 and WP_088472839.1 and WP_088472840.1

14. Sodium proton antiporter (H:NA is 2) (periplasm)
   Sodium [cytosol] + 2 H+ [periplasm] -> 2 H+ [cytosol] + Sodium [periplasm]
   Genes: WP_088472880.1

15. Sodium transport out via proton antiport (cytoplasm to periplasm)
   Sodium [cytosol] + H+ [periplasm] -> H+ [cytosol] + Sodium [periplasm]
   Genes: WP_088471722.1

16. Ammonia reversible transport (periplasm)
   Ammonium [periplasm] <-> Ammonium [cytosol]
   Genes: WP_088472661.1 (can also be spontaneous)

17. NO transport (diffusion)
   Nitric oxide [periplasm] <-> Nitric oxide [cytosol]
   Genes: none (spontaneous)

18. O2 transport via diffusion (periplasm)
   O2 [periplasm] <-> O2 [cytosol]
   Genes: none (spontaneous)

19. Phosphate reversible transport via symport (periplasm)
   H+ [periplasm] + Phosphate [periplasm] <-> H+ [cytosol] + Phosphate [cytosol]
   Genes: WP_088473037.1

20. Salmochelin S4 Fe III transport via ABC system periplasm
   ATP [cytosol] + H2O [cytosol] + Salmochelin-S4-Fe-III [periplasm] -> ADP [cytosol] + H+ [cytosol] + Phosphate [cytosol] + Salmochelin-S4-Fe-III [cytosol]

21. Salmochelin S4 Fe III reduction Fe III unloading
   Reduced FMN + 2 Salmochelin-S4-Fe-III -> 2 Fe2+ + FMN + 2 H+ + 2 Salmochelin-S4  (cytosol)

22. Salmochelin S4 transport secretion periplasm
   H+ [periplasm] + Salmochelin-S4 [periplasm] -> H+ [cytosol] + Salmochelin-S4 [extracellular space]

23. Sulfate transport via ABC system (periplasm), EC 3.6.3.25
   ATP [cytosol] + H2O [cytosol] + Sulfate [periplasm] -> ADP [cytosol] + H+ [cytosol] + Phosphate [cytosol] + Sulfate [cytosol]
   Genes: WP_088472838.1 and WP_088472839.1 and WP_088472840.1

24. Cadmium (Cd+2) transport out via proton antiport (periplasm)
   Cadmium [cytosol] + H+ [periplasm] -> H+ [cytosol] + Cadmium [periplasm]
   Genes: WP_088471474.1

25. Cadmium (+2) transport in via permease (no H+)
   Cadmium [periplasm] -> Cadmium [cytosol]

26. Potassium transport in via proton symport (periplasm)
   H+ [periplasm] + Potassium [periplasm] -> H+ [cytosol] + Potassium [cytosol]
   Genes: WP_088474259.1

27. Potassium transport out via proton antiport (periplasm)
   Potassium [cytosol] + H+ [periplasm] -> H+ [cytosol] + Potassium [periplasm]
   Genes: WP_088471722.1 or WP_088472442.1 or WP_088473263.1 or WP_088473551.1

28. Nickle (Ni+2) transport out via proton antiport (periplasm)
   Nickel [cytosol] + H+ [periplasm] -> H+ [cytosol] + Nickel [periplasm]
   Genes: WP_088471474.1

29. Nickel (+2) transport in via permease (no H+)
   Nickel [periplasm] -> Nickel [cytosol]

30. Zinc (Zn+2) transport out via proton antiport (periplasm)
   Zinc [cytosol] + H+ [periplasm] -> H+ [cytosol] + Zinc [periplasm]
   Genes: WP_088471474.1

31. Zinc transport in via permease (no H+)
   Zinc [periplasm] -> Zinc [cytosol]

Subsystem: Inorganic Ion Transport and Metabolism